Riboflavin biosynthesis in Cochleicola gelatinilyticus

Class: Cofactor biosynthesis. Proteins placed by automatic annotation (unreviewed entries).

Sub-pathway: 2-hydroxy-3-oxobutyl phosphate from D-ribulose 5-phosphate
Step 1 of 1: 3,4-dihydroxy-2-butanone-4-phosphate synthase (EC 4.1.99.12). Genes: ribB (ULVI_08835, A0A167HJH9)
  D-ribulose 5-phosphate = (2S)-2-hydroxy-3-oxobutyl phosphate + formate + H(+) [RHEA:18457]

Sub-pathway: 5-amino-6-(D-ribitylamino)uracil from GTP
Step 2 of 4: diaminohydroxyphosphoribosylaminopyrimidine deaminase (EC 3.5.4.26); 5-amino-6-(5-phosphoribosylamino)uracil reductase (EC 1.1.1.193). Genes: ULVI_07950 (A0A167HE38)
  2,5-diamino-6-hydroxy-4-(5-phosphoribosylamino)-pyrimidine + H2O + H(+) = 5-amino-6-(5-phospho-D-ribosylamino)uracil + NH4(+) [RHEA:21868]
  5-amino-6-(5-phospho-D-ribitylamino)uracil + NADP(+) = 5-amino-6-(5-phospho-D-ribosylamino)uracil + NADPH + H(+) [RHEA:17845]

Sub-pathway: riboflavin from 2-hydroxy-3-oxobutyl phosphate and 5-amino-6-(D-ribitylamino)uracil
Step 1 of 2: 6,7-dimethyl-8-ribityllumazine synthase (EC 2.5.1.78). Genes: ribH (ULVI_01290, A0A167K819)
  (2S)-2-hydroxy-3-oxobutyl phosphate + 5-amino-6-(D-ribitylamino)uracil = 6,7-dimethyl-8-(1-D-ribityl)lumazine + phosphate + 2 H2O + H(+) [RHEA:26152]
